MapMan bin: External stimuli response > pathogen > defense mechanisms > systemic acquired resistance (SAR) > pipecolic acid metabolism > pipecolate N-hydroxylase (FMO1)
Species: Allium sativum
Database: MapMan bin assignment (PLAZA 5.0)
Identifier: 26.9.3.1.5.3
Parent bin: External stimuli response > pathogen > defense mechanisms > systemic acquired resistance (SAR) > pipecolic acid metabolism

Genes assigned to this bin (4):
Asa2G00563 Asa2G00564 Asa2G00566 Asa2G05158
